A KEGG organism pathway
Organism: Ancylobacter novellus (Prokaryotes > Bacteria > Alphaproteobacteria > Ancylobacter)
The steps and any description are KEGG's general ones. This genome's genes are matched to them by orthology.

[Reactions]
* L-Selenocysteine => L-Alanine + Hydrogen selenide. L-Selenocysteine + Reduced acceptor <=> Hydrogen selenide + L-Alanine + Acceptor (R03599, EC 4.4.1.16). Catalysed by cysteine desulfurase / selenocysteine lyase: Snov_1347.
* Hydrogen selenide => Selenophosphoric acid. ATP + Hydrogen selenide + H2O <=> AMP + Selenophosphoric acid + Orthophosphate (R03595, EC 2.7.9.3). Catalysed by selenide, water dikinase: Snov_3501.
* L-Seryl-tRNA(Sec) + Selenophosphoric acid => L-Selenocysteinyl-tRNA(Sec). L-Seryl-tRNA(Sec) + Selenophosphoric acid <=> L-Selenocysteinyl-tRNA(Sec) + Orthophosphate (R08219, EC 2.9.1.1). Catalysed by L-seryl-tRNA(Ser) seleniumtransferase: Snov_3508.
* Selenate => Adenylyl selenate. ATP + Selenate <=> Diphosphate + Adenylyl selenate (R04929, EC 2.7.7.4). Catalysed by bifunctional enzyme CysN/CysC: Snov_3279; sulfate adenylyltransferase subunit 2: Snov_3280.
* L-Selenocystathionine => Selenohomocysteine. L-Selenocystathionine + H2O <=> Selenohomocysteine + Ammonia + Pyruvate (R04941, EC 4.4.1.13). Catalysed by cysteine-S-conjugate beta-lyase: Snov_1396.
* Selenohomocysteine => L-Selenomethionine. Selenohomocysteine + 5-Methyltetrahydropteroyltri-L-glutamate <=> L-Selenomethionine + Tetrahydropteroyltri-L-glutamate (R09365, EC 2.1.1.13). Catalysed by 5-methyltetrahydrofolate--homocysteine methyltransferase: Snov_2320.
* L-Selenomethionine => Selenomethionyl-tRNA(Met). ATP + L-Selenomethionine + tRNA(Met) <=> AMP + Diphosphate + Selenomethionyl-tRNA(Met) (R04773, EC 6.1.1.10). Catalysed by methionyl-tRNA synthetase: Snov_1772.
* Selenate => Selenite. Selenite + H2O + Ferricytochrome c <=> Selenate + Ferrocytochrome c (R07229, EC 1.97.1.9). Catalysed by putative selenate reductase molybdopterin-binding subunit: Snov_3386.
* Selenite => Hydrogen selenide. Hydrogen selenide + 3 NADP+ + 3 H2O <=> Selenite + 3 NADPH + 5 H+ (R03596, EC 1.8.1.9). Catalysed by thioredoxin reductase (NADPH): Snov_2363.
* Methylselenic acid => Methaneselenol. 2 NADPH + 2 H+ + Methylselenic acid <=> 2 NADP+ + 2 H2O + Methaneselenol (R09372, EC 1.8.1.9). Catalysed by thioredoxin reductase (NADPH): Snov_2363.

The pathway described above: Selenocompound metabolism - Ancylobacter novellus
KEGG pathway sno00450
Class: Metabolism > Metabolism of other amino acids
